L-serine biosynthesis in Tianweitania sediminis

Class: Amino-acid biosynthesis. Proteins placed by automatic annotation (unreviewed entries).

Sub-pathway: L-serine from 3-phospho-D-glycerate
Step 1 of 3: phosphoglycerate dehydrogenase (EC 1.1.1.95). Genes: J5Y06_05580 (A0A8J7QY71)
  (2R)-3-phosphoglycerate + NAD(+) = 3-phosphooxypyruvate + NADH + H(+) [RHEA:12641]
Step 2 of 3: phosphoserine transaminase (EC 2.6.1.52). Genes: J5Y06_05570 (A0A8J7UHR9)
  O-phospho-L-serine + 2-oxoglutarate = 3-phosphooxypyruvate + L-glutamate [RHEA:14329]
Step 3 of 3: phosphoserine phosphatase (EC 3.1.3.3). Genes: serB (J5Y06_10900, A0A8J7UIQ2)
  O-phospho-L-serine + H2O = L-serine + phosphate [RHEA:21208]
  O-phospho-D-serine + H2O = D-serine + phosphate [RHEA:24873]
